A KEGG organism pathway
Organism: Bordetella hinzii (Prokaryotes > Bacteria > Betaproteobacteria > Bordetella)
The steps and any description are KEGG's general ones. This genome's genes are matched to them by orthology.

## Genes
- recJ (ACR54_01963): Single-stranded-DNA-specific exonuclease RecJ [K07462; EC 3.1.-.-]
- ssb_1 (ACR54_00088): Single-stranded DNA-binding protein [K03111]
- ssb_2 (ACR54_00568): Single-stranded DNA-binding protein [K03111]
- recO (ACR54_03288): DNA repair protein RecO [K03584]
- recR (ACR54_01571): Recombination protein RecR [K06187]
- ACR54_01753: recombinase A [K03553]
- polA (ACR54_03497): DNA polymerase I [K02335; EC 2.7.7.7]
- ruvA (ACR54_00948): Holliday junction ATP-dependent DNA helicase RuvA [K03550]
- ruvB (ACR54_00945): Holliday junction ATP-dependent DNA helicase RuvB [K03551; EC 5.6.2.4]
- ruvC (ACR54_00949): Crossover junction endodeoxyribonuclease RuvC [K01159; EC 3.1.21.10]
- recG (ACR54_02241): ATP-dependent DNA helicase RecG [K03655; EC 5.6.2.4]
- dnaE (ACR54_03003): DNA polymerase III subunit alpha [K02337; EC 2.7.7.7]
- dnaN (ACR54_04614): DNA polymerase III subunit beta [K02338; EC 2.7.7.7]
- dnaX_1 (ACR54_01569): DNA polymerase III subunit tau [K02343; EC 2.7.7.7]
- holA (ACR54_03517): DNA polymerase III subunit delta [K02340; EC 2.7.7.7]
- dnaX_2 (ACR54_02604): DNA polymerase III subunit tau [K02341; EC 2.7.7.7]
- polC (ACR54_03544): DNA polymerase III PolC-type [K02342; EC 2.7.7.7]
- dnaQ (ACR54_04013): DNA polymerase III subunit epsilon [K02342; EC 2.7.7.7]
- holC (ACR54_03285): DNA polymerase III subunit chi [K02339; EC 2.7.7.7]
- priA (ACR54_04319): Primosomal protein N' [K04066; EC 5.6.2.4]
- priB (ACR54_02929): Primosomal replication protein n [K02686]

The pathway described above: Homologous recombination - Bordetella hinzii
KEGG pathway bhz03440
Class: Genetic Information Processing > Replication and repair
